Organism: Streptomyces showdoensis. Proteins placed by automatic annotation (unreviewed entries).

Sub-pathway: sirohydrochlorin from precorrin-2
Step 1 of 1: precorrin-2 dehydrogenase (EC 1.3.1.76). Genes: VO63_35550 (A0A2P2GEK2)
  precorrin-2 + NAD(+) = sirohydrochlorin + NADH + 2 H(+) [RHEA:15613]

Pathway: siroheme biosynthesis (porphyrin-containing compound metabolism) in Streptomyces showdoensis.
